Organism: Azospirillum oryzae. Proteins placed by automatic annotation (unreviewed entries).

Sub-pathway: S-adenosyl-L-methionine from L-methionine
Step 1 of 1: methionine adenosyltransferase (EC 2.5.1.6). Genes: metK (HUE56_10605, A0A6N1APG8)
  L-methionine + ATP + H2O = S-adenosyl-L-methionine + phosphate + diphosphate [RHEA:21080]

Pathway: S-adenosyl-L-methionine biosynthesis (amino-acid biosynthesis) in Azospirillum oryzae.
